Mycobactin biosynthesis in Saccharothrix carnea

Class: Siderophore biosynthesis. Proteins placed by automatic annotation (unreviewed entries).

Other members. Genes: B0I31_11032 (A0A2P8I396)
